MapMan bin: Nutrient uptake > phosphorus assimilation > phosphate homeostasis > E3 ubiquitin ligase (NLA)
Species: Panicum hallii
Database: MapMan bin assignment (PLAZA 5.0)
Identifier: 25.3.3.2
Parent bin: Nutrient uptake > phosphorus assimilation > phosphate homeostasis

Genes assigned to this bin (2):
- Pahal.2G482300
- Pahal.9G148700
